Organism: Paracoccus denitrificans PD1222, genome GCF_000203895.1 (Alphaproteobacteria); 10 of 14 orthologous groups of one pathway present.

- GlnS, Glutamyl-tRNA synthetase (COG0008; EC 6.1.1.17): PDEN_RS04400 (WP_011747223.1, 441 aa), PDEN_RS18455 (WP_011749953.1, 468 aa), PDEN_RS20320 (WP_041530446.1, 287 aa)
  tRNA(Glu) + L-glutamate + ATP = L-glutamyl-tRNA(Glu) + AMP + diphosphate
- HemB, Delta-aminolevulinic acid dehydratase (porphobilinogen synthase) (COG0113; EC 4.2.1.24): PDEN_RS18950 (WP_041530413.1, 332 aa)
  2 5-aminolevulinate = porphobilinogen + 2 H2O + H(+)
- HemC, Porphobilinogen deaminase (COG0181; EC 2.5.1.61): PDEN_RS18000 (WP_011749866.1, 313 aa)
  4 porphobilinogen + H2O = hydroxymethylbilane + 4 NH4(+)
- HemD, Uroporphyrinogen-III synthase (COG1587; EC 4.2.1.75): PDEN_RS09930 (WP_011748286.1, 224 aa)
  hydroxymethylbilane = uroporphyrinogen III + H2O
- HemE, Uroporphyrinogen-III decarboxylase (COG0407; EC 4.1.1.37): PDEN_RS17995 (WP_011749865.1, 342 aa)
  uroporphyrinogen III + 4 H(+) = coproporphyrinogen III + 4 CO2
- HemF, Coproporphyrinogen III oxidase, oxygen-dependent (COG0408; EC 1.3.3.3): PDEN_RS08620 (WP_011748047.1, 286 aa)
  coproporphyrinogen III + O2 + 2 H(+) = protoporphyrinogen IX + 2 CO2 + 2 H2O
- HemN, Coproporphyrinogen III oxidase, SAM-dependent (COG0635; EC 1.3.98.3): PDEN_RS00070 (WP_011746363.1, 394 aa), PDEN_RS09135 (WP_011748145.1, 451 aa)
  coproporphyrinogen III + 2 S-adenosyl-L-methionine = protoporphyrinogen IX + 2 5'-deoxyadenosine + 2 L-methionine + 2 CO2
- FldA, Protoporphyrinogen IX dehydrogenase (menaquionone) (COG0716; EC 1.3.5.3): PDEN_RS16100 (WP_011749507.1, 189 aa)
  protoporphyrinogen IX + 3 a quinone = protoporphyrin IX + 3 a quinol
- HemJ, Protoporphyrinogen oxidase HemJ (COG1981; EC 1.3.99.-): PDEN_RS00010 (WP_011746351.1, 148 aa)
- HemH, Protoheme ferro-lyase (ferrochelatase) (COG0276; EC 4.99.1.1): PDEN_RS12835 (WP_011748863.1, 343 aa)
Not found in this genome: HemA (COG0373), HemL (COG0001), HemY (COG1232), CysG2 (COG1648)

Pathway or system: Heme biosynthesis.
